# One carbon pool by folate - Eubacterium eligens
KEGG pathway eel00670
Organism: Eubacterium eligens (Prokaryotes > Bacteria > Clostridia > Lachnospira)
The steps and any description are KEGG's general ones. This genome's genes are matched to them by orthology.
Class: Metabolism > Metabolism of cofactors and vitamins

C1-unit interconversion, prokaryotes (module M00140, complete in this genome):
Step 1: Tetrahydrofolate <=> 5,10-Methylenetetrahydrofolate. 5,10-Methylenetetrahydrofolate + Glycine + H2O <=> Tetrahydrofolate + L-Serine (R00945, EC 2.1.2.1). Catalysed by glycine hydroxymethyltransferase: EUBELI_00581.
Step 2: 5,10-Methylenetetrahydrofolate <=> 5,10-Methenyltetrahydrofolate. 5,10-Methylenetetrahydrofolate + NADP+ <=> 5,10-Methenyltetrahydrofolate + NADPH (R01220, EC 1.5.1.5). Catalysed by methylenetetrahydrofolate dehydrogenase (NADP+) / methenyltetrahydrofolate cyclohydrolase: EUBELI_00435.
Step 3: 5,10-Methenyltetrahydrofolate <=> 10-Formyltetrahydrofolate. 5,10-Methenyltetrahydrofolate + H2O <=> 10-Formyltetrahydrofolate + H+ (R01655, EC 3.5.4.9). Catalysed by methylenetetrahydrofolate dehydrogenase (NADP+) / methenyltetrahydrofolate cyclohydrolase: EUBELI_00435.
Step 4: 10-Formyltetrahydrofolate <=> Tetrahydrofolate. Tetrahydrofolate + Formate + ATP <=> ADP + Orthophosphate + 10-Formyltetrahydrofolate (R00943, EC 6.3.4.3). Catalysed by formate--tetrahydrofolate ligase: EUBELI_01474.

Further reactions:
- L-Methionine => S-Adenosyl-L-methionine. Orthophosphate + Diphosphate + S-Adenosyl-L-methionine <=> ATP + L-Methionine + H2O (R00177, EC 2.5.1.6). Catalysed by S-adenosylmethionine synthetase: EUBELI_00171.
- 5-Methyltetrahydrofolate <=> Tetrahydrofolate. 5-Methyltetrahydrofolate + L-Homocysteine <=> Tetrahydrofolate + L-Methionine (R00946, EC 2.1.1.13). Catalysed by 5-methyltetrahydrofolate--homocysteine methyltransferase: EUBELI_01382; methionine synthase / methylenetetrahydrofolate reductase (NADH): EUBELI_01283.
- Dihydrofolate <=> Tetrahydrofolate. Tetrahydrofolate + NAD+ <=> Dihydrofolate + NADH + H+ (R00936, EC 1.5.1.3). Catalysed by dihydrofolate reductase: EUBELI_01270.
- Dihydrofolate <=> Tetrahydrofolate. Tetrahydrofolate + NADP+ <=> Dihydrofolate + NADPH + H+ (R00939, EC 1.5.1.3). Catalysed by dihydrofolate reductase: EUBELI_01270.
- 5,10-Methylenetetrahydrofolate <=> Tetrahydrofolate. 5,10-Methylenetetrahydrofolate + dUMP + NADPH + H+ <=> Tetrahydrofolate + dTMP + NADP+ (R06613, EC 2.1.1.148). Catalysed by thymidylate synthase (FAD): EUBELI_10035.
- 5,10-Methylenetetrahydrofolate => 5-Methyltetrahydrofolate. 5-Methyltetrahydrofolate + NAD+ <=> 5,10-Methylenetetrahydrofolate + NADH + H+ (R07168, EC 1.5.1.54). Catalysed by methionine synthase / methylenetetrahydrofolate reductase (NADH): EUBELI_01283.
- Folinic acid => 5,10-Methenyltetrahydrofolate. ATP + Folinic acid + H+ <=> ADP + Orthophosphate + 5,10-Methenyltetrahydrofolate (R02301, EC 6.3.3.2). Catalysed by 5-formyltetrahydrofolate cyclo-ligase: EUBELI_00986.
- 5,10-Methenyltetrahydrofolate => Tetrahydrofolate. 5'-Phosphoribosylglycinamide + 5,10-Methenyltetrahydrofolate + H2O <=> 5'-Phosphoribosyl-N-formylglycinamide + Tetrahydrofolate (R04326, EC 2.1.2.2). Catalysed by phosphoribosylglycinamide formyltransferase 1: EUBELI_00550.
- 10-Formyltetrahydrofolate <=> Tetrahydrofolate. 10-Formyltetrahydrofolate + 5'-Phosphoribosylglycinamide <=> Tetrahydrofolate + 5'-Phosphoribosyl-N-formylglycinamide (R04325, EC 2.1.2.2). Catalysed by phosphoribosylglycinamide formyltransferase 1: EUBELI_00550.
- 10-Formyltetrahydrofolate <=> Tetrahydrofolate. 10-Formyltetrahydrofolate + 1-(5'-Phosphoribosyl)-5-amino-4-imidazolecarboxamide <=> Tetrahydrofolate + 1-(5'-Phosphoribosyl)-5-formamido-4-imidazolecarboxamide (R04560, EC 2.1.2.3). Catalysed by phosphoribosylaminoimidazolecarboxamide formyltransferase / IMP cyclohydrolase: EUBELI_20422.
- Folate => Tetrahydrofolate. Tetrahydrofolate + 2 NAD+ <=> Folate + 2 NADH + 2 H+ (R00937, EC 1.5.1.3). Catalysed by dihydrofolate reductase: EUBELI_01270.
- Folate => Tetrahydrofolate. Tetrahydrofolate + 2 NADP+ <=> Folate + 2 NADPH + 2 H+ (R00940, EC 1.5.1.3). Catalysed by dihydrofolate reductase: EUBELI_01270.
- Folate <=> Dihydrofolate. Dihydrofolate + NAD+ <=> Folate + NADH + H+ (R02235, EC 1.5.1.3). Catalysed by dihydrofolate reductase: EUBELI_01270.
- Folate <=> Dihydrofolate. Dihydrofolate + NADP+ <=> Folate + NADPH + H+ (R02236, EC 1.5.1.3). Catalysed by dihydrofolate reductase: EUBELI_01270.

Modules complete in this genome:
- C1-unit interconversion, prokaryotes (M00140)
